Starch and sucrose metabolism - Plasmodium gaboni
KEGG pathway pgab00500
Organism: Plasmodium gaboni (Eukaryotes > Protists > Alveolates > Apicomplexans)
Derived from the reference map by orthology, which does not show that the pathway is active here.
Only part of this genome's gene assignments is listed here.
Class: Metabolism > Carbohydrate metabolism

Reactions:
* D-Glucose 1-phosphate <=> D-Glucose 6-phosphate (R08639, EC 5.4.2.2). Catalysed by phosphoglucomutase: PGSY75_1012500.
* D-Glucose => D-Glucose 6-phosphate. ATP + D-Glucose <=> ADP + D-Glucose 6-phosphate (R00299, EC 2.7.1.1). Catalysed by hexokinase: PGSY75_0624000.
* D-Glucose 6-phosphate <=> D-Fructose 6-phosphate (R00771, EC 5.3.1.9). Catalysed by glucose-6-phosphate isomerase: PGSY75_1436000.
* D-Fructose => D-Fructose 6-phosphate. ATP + D-Fructose <=> ADP + D-Fructose 6-phosphate (R00760, EC 2.7.1.1). Catalysed by hexokinase: PGSY75_0624000.
